UTP and CTP dephosphorylation I in Pelvetia canaliculata
Subsystem of phaeogem Pelvetia canaliculata, a genome-scale metabolic model of Pelvetia canaliculata. It holds 5 reactions and 29 genes.

1. UTP:ammonia ligase(ADP-forming)
   ATP + UTP + L-glutamine + H2O => 2 H+ + ADP + phosphate + CTP + L-glutamate  (cytosol)
   Genes: (P_canaliculata_contig34118_14525_1) or (P_canaliculata_contig22079_10853_1) or (P_canaliculata_contig26353_12373_1) or (P_canaliculata_contig33544_14387_1) or (P_canaliculata_contig103938_540_1)

2. nucleoside-diphosphatase
   H2O + UDP => phosphate + UMP + H+  (cytosol)
   Genes: (P_canaliculata_contig22566_11035_1) or (P_canaliculata_contig476_17315_1) or (P_canaliculata_contig12177_2858_1) or (P_canaliculata_contig12177_2858_1 and P_canaliculata_contig6600_20002_1) or (P_canaliculata_contig42145_16257_1) or (P_canaliculata_contig3018_13562_1 and P_canaliculata_contig22566_11035_1) or (P_canaliculata_contig3018_13562_1) or (P_canaliculata_contig4645_17079_1) or (P_canaliculata_contig115600_2004_1) or (P_canaliculata_contig13820_4906_1)

3. Uridine 5'-monophosphate phosphohydrolase
   UMP + H2O => uridine + phosphate  (cytosol)
   Genes: (P_canaliculata_contig16491_7936_1) or (P_canaliculata_contig18278_9244_1) or (P_canaliculata_contig43383_16491_1) or (P_canaliculata_contig16110_7560_1) or (P_canaliculata_contig7618_21246_1) or (P_canaliculata_contig13713_4784_1) or (P_canaliculata_contig12_2590_1) or (P_canaliculata_contig7703_21353_1 and P_canaliculata_contig1531_6676_1) or (P_canaliculata_contig112219_1581_1) or (P_canaliculata_contig15211_6571_1) or (P_canaliculata_contig39260_15620_1) or (P_canaliculata_contig439_16590_1) or (P_canaliculata_contig9526_23553_1) or (P_canaliculata_contig91129_23070_1)

4. nucleoside-diphosphatase
   CDP + H2O => phosphate + CMP + H+  (cytosol)
   Genes: (P_canaliculata_contig476_17315_1) or (P_canaliculata_contig22566_11035_1) or (P_canaliculata_contig12177_2858_1) or (P_canaliculata_contig4645_17079_1) or (P_canaliculata_contig12177_2858_1 and P_canaliculata_contig6600_20002_1) or (P_canaliculata_contig115600_2004_1) or (P_canaliculata_contig42145_16257_1) or (P_canaliculata_contig3018_13562_1 and P_canaliculata_contig22566_11035_1) or (P_canaliculata_contig3018_13562_1) or (P_canaliculata_contig13820_4906_1)

5. Cytidine-5'-monophosphate phosphohydrolase
   CMP + H2O => cytidine + phosphate  (cytosol)
   Genes: (P_canaliculata_contig16491_7936_1) or (P_canaliculata_contig7618_21246_1) or (P_canaliculata_contig18278_9244_1) or (P_canaliculata_contig16110_7560_1) or (P_canaliculata_contig43383_16491_1) or (P_canaliculata_contig7703_21353_1 and P_canaliculata_contig1531_6676_1) or (P_canaliculata_contig112219_1581_1) or (P_canaliculata_contig15211_6571_1) or (P_canaliculata_contig12_2590_1) or (P_canaliculata_contig13713_4784_1) or (P_canaliculata_contig39260_15620_1) or (P_canaliculata_contig439_16590_1) or (P_canaliculata_contig9526_23553_1) or (P_canaliculata_contig91129_23070_1)